7-cyano-7-deazaguanine biosynthesis in Desulfuromonas acetoxidans DSM 684

Class: Purine metabolism. Proteins placed by automatic annotation (unreviewed entries).

Member: 6-carboxytetrahydropterin synthase (EC 4.1.2.50). Genes: Dace_2207 (Q1K0N4)
  7,8-dihydroneopterin 3'-triphosphate + H2O = 6-carboxy-5,6,7,8-tetrahydropterin + triphosphate + acetaldehyde + 2 H(+) [RHEA:27966]
Member: 7-carboxy-7-deazaguanine synthase (EC 4.3.99.3). Genes: queE (Dace_2206, Q1K0N5)
  6-carboxy-5,6,7,8-tetrahydropterin + H(+) = 7-carboxy-7-carbaguanine + NH4(+) [RHEA:27974]
Member: 7-cyano-7-deazaguanine synthase (EC 6.3.4.20). Genes: queC (Dace_1455, Q1JZH4)
  7-carboxy-7-carbaguanine + NH4(+) + 2 ATP = 7-cyano-7-carbaguanine + 2 AMP + 2 diphosphate + 2 H(+) [RHEA:27982]
